# RNA biosynthesis > DNA-dependent RNA polymerase (Pol) complexes > Pol I-V shared regulatory components > subunit 8

Organism: Setaria viridis
Source: MapMan bin assignment (PLAZA 5.0)

Genes assigned to this bin (2):
- LOC117840434 (DNA-directed RNA polymerases II, IV and V subunit 8B)
- LOC117854125 (DNA-directed RNA polymerases II and V subunit 8A)

Identifier: 15.1.6.6
Parent bin: RNA biosynthesis > DNA-dependent RNA polymerase (Pol) complexes > Pol I-V shared regulatory components
